# Galactose metabolism - Denitratisoma sp. DHT3
KEGG pathway deni00052
Organism: Denitratisoma sp. DHT3 (Prokaryotes > Bacteria > Betaproteobacteria > Denitratisoma)
Derived from the reference map by orthology, which does not show that the pathway is active here.
Only part of this genome's gene assignments is listed here.
Class: Metabolism > Carbohydrate metabolism

## Reactions
* UDP-alpha-D-galactose <=> UDP-glucose. UDP-glucose <=> UDP-alpha-D-galactose (R00291, EC 5.1.3.2). Catalysed by UDP-glucose 4-epimerase: galE (B9N43_01635).
* alpha-D-Glucose <=> alpha-D-Glucose 6-phosphate. ATP + alpha-D-Glucose <=> ADP + alpha-D-Glucose 6-phosphate (R01786, EC 2.7.1.2). Catalysed by glucokinase: glk (B9N43_14485).
* D-Glucose 1-phosphate <=> UDP-glucose. UTP + D-Glucose 1-phosphate <=> Diphosphate + UDP-glucose (R00289, EC 2.7.7.9). Catalysed by UTP--glucose-1-phosphate uridylyltransferase: galU (B9N43_05775).
* D-Glucose 1-phosphate <=> alpha-D-Glucose 6-phosphate (R00959, EC 5.4.2.2). Catalysed by phosphomannomutase / phosphoglucomutase: B9N43_08355.
